MapMan bin: External stimuli response > carbon dioxide > sensing and signalling > signal transducer kinase (OST1)
Species: Schrenkiella parvula
Database: MapMan bin assignment (PLAZA 5.0)
Identifier: 26.2.1.3
Parent bin: External stimuli response > carbon dioxide > sensing and signalling

Genes assigned to this bin (1):
- Sp7g31690
